Lipid metabolism > fatty acid biosynthesis > acetyl-CoA generation
Medicago truncatula, MapMan bin assignment (PLAZA 5.0)

Identifier: 5.1.2
Parent bin: Lipid metabolism > fatty acid biosynthesis
Child terms with annotated genes: Lipid metabolism > fatty acid biosynthesis > acetyl-CoA generation > plastidial pyruvate kinase (5); Lipid metabolism > fatty acid biosynthesis > acetyl-CoA generation > plastidial pyruvate dehydrogenase complex (6); Lipid metabolism > fatty acid biosynthesis > acetyl-CoA generation > plastidial acetyl-CoA synthetase (1); Lipid metabolism > fatty acid biosynthesis > acetyl-CoA generation > malonyl-CoA decarboxylase (1)

Lipid metabolism > fatty acid biosynthesis > acetyl-CoA generation > plastidial pyruvate kinase (5):
Medtr1g076540, Medtr5g014140, Medtr6g034195, Medtr1g105965, Medtr1g099360

Lipid metabolism > fatty acid biosynthesis > acetyl-CoA generation > plastidial pyruvate dehydrogenase complex (6):
Medtr2g034580 Medtr1g111140 Medtr3g076630 Medtr4g121880 Medtr8g024310 Medtr1g096240

Lipid metabolism > fatty acid biosynthesis > acetyl-CoA generation > plastidial acetyl-CoA synthetase (1):
Medtr7g084850

Lipid metabolism > fatty acid biosynthesis > acetyl-CoA generation > malonyl-CoA decarboxylase (1):
Medtr2g024310
